# Tyrosine metabolism - Mycobacterium gallinarum
KEGG pathway mgau00350
Organism: Mycobacterium gallinarum (Prokaryotes > Bacteria > Actinomycetota > Mycobacterium)
Projected from a reference pathway through KEGG orthologs, so not all of it need apply to this organism.
Class: Metabolism > Amino acid metabolism

Reactions
  L-Tyrosine <=> 3-(4-Hydroxyphenyl)pyruvate. L-Tyrosine + 2-Oxoglutarate <=> 3-(4-Hydroxyphenyl)pyruvate + L-Glutamate (R00734, EC 2.6.1.9). Catalysed by histidinol-phosphate aminotransferase: hisC (MGALJ_13140), MGALJ_21160, pat (MGALJ_41140), MGALJ_55420.
  Homogentisate => 4-Maleylacetoacetate. Homogentisate + Oxygen <=> 4-Maleylacetoacetate (R02519, EC 1.13.11.5). Catalysed by homogentisate 1,2-dioxygenase: hmgA (MGALJ_59440).
  3,4-Dihydroxy-L-phenylalanine => Dopamine. 3,4-Dihydroxy-L-phenylalanine <=> Dopamine + CO2 (R02080, EC 4.1.1.28). Catalysed by aromatic-L-amino-acid/L-tryptophan decarboxylase: MGALJ_15870.
  3,4-Dihydroxyphenylacetaldehyde => 3,4-Dihydroxyphenylacetate. 3,4-Dihydroxyphenylacetaldehyde + NAD+ + H2O <=> 3,4-Dihydroxyphenylacetate + NADH + H+ (R03300, EC 1.2.1.39). Catalysed by phenylacetaldehyde dehydrogenase: MGALJ_22420.
  3,4-Dihydroxyphenylacetate => Homovanillate. S-Adenosyl-L-methionine + 3,4-Dihydroxyphenylacetate <=> S-Adenosyl-L-homocysteine + Homovanillate (R03304, EC 2.1.1.6). Catalysed by catechol O-methyltransferase: MGALJ_18640.
  L-Tyrosine => Tyramine. L-Tyrosine <=> Tyramine + CO2 (R00736, EC 4.1.1.28). Catalysed by aromatic-L-amino-acid/L-tryptophan decarboxylase: MGALJ_15870.
  Tyramine => 4-Hydroxyphenylacetaldehyde. Tyramine + H2O + Oxygen <=> 4-Hydroxyphenylacetaldehyde + Ammonia + Hydrogen peroxide (R02382, EC 1.4.3.21, 1.4.3.4). Catalysed by monoamine oxidase: MGALJ_40770, MGALJ_53560, MGALJ_59030; primary-amine oxidase: MGALJ_14860.
  4-Hydroxyphenylacetaldehyde <=> 4-Hydroxyphenylacetate. 4-Hydroxyphenylacetaldehyde + NAD+ + H2O <=> 4-Hydroxyphenylacetate + NADH + H+ (R02695, EC 1.2.1.39). Catalysed by phenylacetaldehyde dehydrogenase: MGALJ_22420.
  2,4-Dihydroxyhept-2-enedioate => Succinate semialdehyde. Succinate semialdehyde + Pyruvate <=> 2,4-Dihydroxyhept-2-enedioate (R01647, EC 4.1.2.52). Catalysed by 4-hydroxy-2-oxoheptanedioate aldolase: MGALJ_03350.
  Succinate semialdehyde => Succinate. Succinate semialdehyde + NAD+ + H2O <=> Succinate + NADH + H+ (R00713, EC 1.2.1.16). Catalysed by succinate-semialdehyde dehydrogenase / glutarate-semialdehyde dehydrogenase: MGALJ_32370, MGALJ_34130.
  Succinate semialdehyde => Succinate. Succinate semialdehyde + NADP+ + H2O <=> Succinate + NADPH + H+ (R00714, EC 1.2.1.16, 1.2.1.79). Catalysed by succinate-semialdehyde dehydrogenase / glutarate-semialdehyde dehydrogenase: MGALJ_32370, MGALJ_34130.
  Dopamine => 3,4-Dihydroxyphenylacetaldehyde. Dopamine + H2O + Oxygen <=> 3,4-Dihydroxyphenylacetaldehyde + Ammonia + Hydrogen peroxide (R04300, EC 1.4.3.21, 1.4.3.4). Catalysed by monoamine oxidase: MGALJ_40770, MGALJ_53560, MGALJ_59030; primary-amine oxidase: MGALJ_14860.
  Dopamine => 3-Methoxytyramine. S-Adenosyl-L-methionine + Dopamine <=> S-Adenosyl-L-homocysteine + 3-Methoxytyramine (R04301, EC 2.1.1.6). Catalysed by catechol O-methyltransferase: MGALJ_18640.
  3-Methoxytyramine => 3-Methoxy-4-hydroxyphenylacetaldehyde. 3-Methoxytyramine + H2O + Oxygen <=> 3-Methoxy-4-hydroxyphenylacetaldehyde + Hydrogen peroxide + Ammonia (R04890, EC 1.4.3.4). Catalysed by monoamine oxidase: MGALJ_40770, MGALJ_53560, MGALJ_59030.
  L-Noradrenaline => 3,4-Dihydroxymandelaldehyde. L-Noradrenaline + H2O + Oxygen <=> 3,4-Dihydroxymandelaldehyde + Ammonia + Hydrogen peroxide (R02532, EC 1.4.3.4). Catalysed by monoamine oxidase: MGALJ_40770, MGALJ_53560, MGALJ_59030.
  3,4-Dihydroxymandelate <=> 3-Methoxy-4-hydroxymandelate. S-Adenosyl-L-methionine + 3,4-Dihydroxymandelate <=> S-Adenosyl-L-homocysteine + 3-Methoxy-4-hydroxymandelate (R04887, EC 2.1.1.6). Catalysed by catechol O-methyltransferase: MGALJ_18640.
  L-Noradrenaline => L-Normetanephrine. S-Adenosyl-L-methionine + L-Noradrenaline <=> S-Adenosyl-L-homocysteine + L-Normetanephrine (R02534, EC 2.1.1.6). Catalysed by catechol O-methyltransferase: MGALJ_18640.
  L-Normetanephrine => 3-Methoxy-4-hydroxyphenylglycolaldehyde. L-Normetanephrine + H2O + Oxygen <=> 3-Methoxy-4-hydroxyphenylglycolaldehyde + Ammonia + Hydrogen peroxide (R04893, EC 1.4.3.4). Catalysed by monoamine oxidase: MGALJ_40770, MGALJ_53560, MGALJ_59030.
  L-Adrenaline => 3,4-Dihydroxymandelaldehyde. L-Adrenaline + H2O + Oxygen <=> 3,4-Dihydroxymandelaldehyde + Methylamine + Hydrogen peroxide (R02919, EC 1.4.3.4). Catalysed by monoamine oxidase: MGALJ_40770, MGALJ_53560, MGALJ_59030.
  L-Adrenaline => L-Metanephrine. S-Adenosyl-L-methionine + L-Adrenaline <=> S-Adenosyl-L-homocysteine + L-Metanephrine (R02920, EC 2.1.1.6). Catalysed by catechol O-methyltransferase: MGALJ_18640.
  L-Metanephrine => 3-Methoxy-4-hydroxyphenylglycolaldehyde. L-Metanephrine + H2O + Oxygen <=> 3-Methoxy-4-hydroxyphenylglycolaldehyde + Hydrogen peroxide + Methylamine (R04894, EC 1.4.3.4). Catalysed by monoamine oxidase: MGALJ_40770, MGALJ_53560, MGALJ_59030.
  3,4-Dihydroxyphenylethyleneglycol <=> 3,4-Dihydroxymandelaldehyde. 3,4-Dihydroxyphenylethyleneglycol + NAD+ <=> 3,4-Dihydroxymandelaldehyde + NADH + H+ (R04880, EC 1.1.1.1). Catalysed by alcohol dehydrogenase: MGALJ_13480; S-(hydroxymethyl)glutathione dehydrogenase / alcohol dehydrogenase: MGALJ_37130, MGALJ_46630; alcohol dehydrogenase, propanol-preferring: adhA (MGALJ_16980), MGALJ_39720, MGALJ_48960, MGALJ_56500.
  3,4-Dihydroxyphenylethyleneglycol => 3-Methoxy-4-hydroxyphenylethyleneglycol. S-Adenosyl-L-methionine + 3,4-Dihydroxyphenylethyleneglycol <=> S-Adenosyl-L-homocysteine + 3-Methoxy-4-hydroxyphenylethyleneglycol (R04881, EC 2.1.1.6). Catalysed by catechol O-methyltransferase: MGALJ_18640.
